Polypeptide chain elongation in Tetragenococcus halophilus subsp. halophilus

Class: Protein biosynthesis. Proteins placed by automatic annotation (unreviewed entries).

Other members. Genes: efp (TEHN7118_1594, A0A2H6CUX4)
